MapMan bin: Nutrient uptake > transition metal homeostasis > uptake systems > chelation-based strategy > iron-mobilizing coumarin biosynthesis
Species: Arabidopsis thaliana
Database: MapMan bin assignment (MapMan store resource 532)
Identifier: 25.4.1.2.2
Parent bin: Nutrient uptake > transition metal homeostasis > uptake systems > chelation-based strategy
Child terms with annotated genes: Nutrient uptake > transition metal homeostasis > uptake systems > chelation-based strategy > iron-mobilizing coumarin biosynthesis > feruloyl-CoA 6-hydroxylase (F6H) (2); Nutrient uptake > transition metal homeostasis > uptake systems > chelation-based strategy > iron-mobilizing coumarin biosynthesis > coumarin synthase (COSY) (1); Nutrient uptake > transition metal homeostasis > uptake systems > chelation-based strategy > iron-mobilizing coumarin biosynthesis > scopoletin 8-hydroxylase (S8H) (1); Nutrient uptake > transition metal homeostasis > uptake systems > chelation-based strategy > iron-mobilizing coumarin biosynthesis > scopolin-hydrolizing beta-glycosyl hydrolase (BGLU42) (1)

Nutrient uptake > transition metal homeostasis > uptake systems > chelation-based strategy > iron-mobilizing coumarin biosynthesis > feruloyl-CoA 6-hydroxylase (F6H) (2):
- AT3G13610 (2-oxoglutarate (2OG) and Fe(II)-dependent oxygenase superfamily protein)
- AT1G55290 (2-oxoglutarate (2OG) and Fe(II)-dependent oxygenase superfamily protein)

Nutrient uptake > transition metal homeostasis > uptake systems > chelation-based strategy > iron-mobilizing coumarin biosynthesis > coumarin synthase (COSY) (1):
AT1G28680

Nutrient uptake > transition metal homeostasis > uptake systems > chelation-based strategy > iron-mobilizing coumarin biosynthesis > scopoletin 8-hydroxylase (S8H) (1):
AT3G12900

Nutrient uptake > transition metal homeostasis > uptake systems > chelation-based strategy > iron-mobilizing coumarin biosynthesis > scopolin-hydrolizing beta-glycosyl hydrolase (BGLU42) (1):
BGLU42
